Path2Models BMID000000141105: Pyrimidine metabolism
Organism: Trichophyton verrucosum (strain HKI 0517)
34 reactions and 56 genes.
The model assigns no subsystems; reactions are grouped by the KEGG pathway of their KEGG reaction, so a group may be only a fragment of its pathway. Arrows are two-way because the pipeline did not curate directions.

reaction | equation | compartment | EC | gene rule | PMID
(S)-dihydroorotate:fumarate oxidoreductase | orotate + succinate(2-) ⇌ (S)-dihydroorotate + fumarate(2-) | intracellular | 1.3.98.1 | TRV_02971 | -
(S)-dihydroorotate amidohydrolase | H2O + (S)-dihydroorotate ⇌ H(+) + N-carbamoyl-L-aspartate(2-) | intracellular | 3.5.2.3 | TRV_00833 | -
carbamoyl-phosphate:L-aspartate carbamoyltransferase | H(+) + N-carbamoyl-L-aspartate(2-) + phosphate ⇌ carbamoyl phosphate(2-) + L-aspartate(1-) | intracellular | 2.1.3.2 | TRV_03411 | -
hydrogen-carbonate:L-glutamine amido-ligase (ADP-forming, carbamate-phosphorylating) | H2O + 2 ATP + L-glutamine zwitterion + bicarbonate ⇌ 2 H(+) + carbamoyl phosphate(2-) + 2 ADP + L-glutamate + phosphate | intracellular | 6.3.5.5 | TRV_03411 or TRV_04842 or TRV_07078 | -
UTP:L-glutamine amido-ligase (ADP-forming) | 2 H(+) + CTP(3-) + ADP + L-glutamate + phosphate ⇌ UTP (3-) + H2O + ATP + L-glutamine zwitterion | intracellular | 6.3.4.2 | TRV_05789 | -
UTP:RNA uridylyltransferase | diphosphate(3-) + A 3'-phosphopolynucleotide ⇌ UTP (3-) + A 3'-phosphopolynucleotide | intracellular | 2.7.7.48, 2.7.7.52, 2.7.7.6 | TRV_00102 or TRV_00586 or TRV_00891 or TRV_00913 or TRV_01312 or TRV_01945 or TRV_02753 or TRV_03535 or TRV_03890 or TRV_04103 or TRV_04429 or TRV_04705 or TRV_04843 or TRV_04927 or TRV_05042 or TRV_05698 or TRV_06253 or TRV_06504 or TRV_06869 or TRV_07755 | -
CTP:RNA cytidylyltransferase (DNA-directed) | A 3'-phosphopolynucleotide + CTP(3-) ⇌ diphosphate(3-) + A 3'-phosphopolynucleotide | intracellular | 2.7.7.48, 2.7.7.6 | TRV_00102 or TRV_00586 or TRV_00891 or TRV_00913 or TRV_01312 or TRV_01945 or TRV_02753 or TRV_03535 or TRV_03890 or TRV_04103 or TRV_04429 or TRV_04705 or TRV_04843 or TRV_04927 or TRV_05042 or TRV_05698 or TRV_06253 or TRV_06504 or TRV_06869 or TRV_07755 | -
Orotidine-5'-phosphate:diphosphate phospho-alpha-D-ribosyl-transferase | orotate + 5-phosphoribosyl diphosphate ⇌ diphosphate(3-) + orotidine 5'-phosphate(3-) | intracellular | 2.4.2.10 | TRV_07375 | -
orotidine-5'-phosphate carboxy-lyase (UMP-forming) | H(+) + orotidine 5'-phosphate(3-) ⇌ CO(2) + UMP(2-) | intracellular | 4.1.1.23 | TRV_06708 | -
UMP:diphosphate phospho-alpha-D-ribosyltransferase | uracil + 5-phosphoribosyl diphosphate ⇌ diphosphate(3-) + UMP(2-) | intracellular | 2.4.2.9 | TRV_01876 or TRV_02442 | -
Deoxycytidine triphosphate:DNA deoxynucleotidyltransferase (DNA-directed) | diphosphate(3-) + DNA ⇌ dCTP(3-) + DNA | intracellular | 2.7.7.7 | TRV_00602 or POL3 [TRV_02480] or TRV_02492 or TRV_02865 or TRV_02887 or TRV_03045 or TRV_03251 or TRV_03513 or TRV_05182 or TRV_07848 or TRV_04773 or TRV_08074 | -
ATP:dCDP phosphotransferase | H(+) + ATP + dCDP ⇌ dCTP(3-) + ADP | intracellular | 2.7.4.6 | TRV_05246 | -
deoxythymidine triphosphate:DNA deoxynucleotidyltransferase (DNA-directed) | diphosphate(3-) + DNA ⇌ dTTP(3-) + DNA | intracellular | 2.7.7.7 | TRV_00602 or POL3 [TRV_02480] or TRV_02492 or TRV_02865 or TRV_02887 or TRV_03045 or TRV_03251 or TRV_03513 or TRV_05182 or TRV_07848 or TRV_04773 or TRV_08074 | -
ATP:dTDP phosphotransferase | H(+) + dTDP + ATP ⇌ dTTP(3-) + ADP | intracellular | 2.7.4.6 | TRV_05246 | -
dUTP nucleotidohydrolase | H2O + dUTP(3-) ⇌ H(+) + diphosphate(3-) + dUMP | intracellular | 3.6.1.19, 3.6.1.23 | TRV_00131 or TRV_02813 or TRV_01975 or TRV_07926 | -
dCMP aminohydrolase | H(+) + H2O + dCMP(2-) ⇌ NH4(+) + dUMP | intracellular | 3.5.4.12, 3.5.4.14 | TRV_03047 | -
ATP:dUMP phosphotransferase | dUDP + ADP ⇌ dUMP + ATP | intracellular | 2.7.4.14, 2.7.4.22, 2.7.4.25, 2.7.4.4, 2.7.4.9, 2.7.4.- | TRV_05241 | -
5,10-Methylenetetrahydrofolate:dUMP C-methyltransferase | (6R)-5,10-methylenetetrahydrofolate + dUMP ⇌ dTMP + dihydrofolate(2-) | intracellular | 2.1.1.45 | TRV_06595 | -
ATP:dTMP phosphotransferase | dTDP + ADP ⇌ dTMP + ATP | intracellular | 2.7.4.12, 2.7.4.9 | TRV_05241 | -
UTP:ammonia ligase (ADP-forming) | 2 H(+) + CTP(3-) + ADP + phosphate ⇌ UTP (3-) + NH4(+) + ATP | intracellular | 6.3.4.2 | TRV_05789 | -
ATP:UDP phosphotransferase | H(+) + UDP + ATP ⇌ UTP (3-) + ADP | intracellular | 2.7.4.6 | TRV_05246 | -
Uridine triphosphate pyrophosphohydrolase | H(+) + diphosphate(3-) + UMP(2-) ⇌ UTP (3-) + H2O | intracellular | 3.1.3.31, 3.1.4.1, 3.6.1.19, 3.6.1.23, 3.6.1.8, 3.6.1.9 | TRV_01975 or TRV_07926 | -
(S)-dihydroorotate:quinone oxidoreductase | orotate + a quinol ⇌ a quinone + (S)-dihydroorotate | intracellular | 1.3.5.2 | TRV_02971 | -
(S)-dihydroorotate:NAD+ oxidoreductase | H(+) + NADH(2-) + orotate ⇌ (S)-dihydroorotate + NAD(+) | intracellular | 1.3.1.14, 1.3.3.2, 1.3.99.11 | TRV_02971 | -
Uridine ribohydrolase | H2O + uridine ⇌ uracil + beta-D-ribose | intracellular | 3.2.2.3 | TRV_06722 | -
deoxyuridine:orthophosphate 2-deoxy-D-ribosyltransferase | 2'-deoxyuridine + phosphate ⇌ uracil + 2-deoxy-alpha-D-ribose 1-phosphate(2-) | intracellular | 2.4.2.1, 2.4.2.2, 2.4.2.23, 2.4.2.4 | TRV_01733 | -
uracil hydro-lyase (adding D-ribose 5-phosphate;pseudouridine-5'-phosphate-forming) | H2O + pseudouridine 5'-phosphate(2-) ⇌ uracil + D-ribose 5-phosphate | intracellular | 3.2.-.-, 4.2.1.70 | TRV_01446 | -
ATP:CDP phosphotransferase | H(+) + CDP + ATP ⇌ CTP(3-) + ADP | intracellular | 2.7.4.3, 2.7.4.6 | TRV_05246 | -
ATP:pseudouridine 5'-phosphotransferase | H(+) + pseudouridine 5'-phosphate(2-) + ADP ⇌ ATP + pseudouridine | intracellular | 2.7.1.83 | TRV_01446 | -
3-hydroxypropionate:NADP+ oxidoreductase | H(+) + 3-oxopropanoate + NADPH ⇌ NADP(+) + 3-hydroxypropanoate | intracellular | 1.1.1.-, 1.1.1.298 | TRV_07651 | -
NADPH:oxidized-thioredoxin oxidoreductase | H(+) + thioredoxin disulfide + NADPH ⇌ thioredoxin + NADP(+) | intracellular | 1.6.4.5, 1.8.1.9 | TRV_06666 | -
2'-Deoxyuridine 5'-diphosphate:oxidized-thioredoxin 2'-oxidoreductase | thioredoxin + UDP ⇌ thioredoxin disulfide + H2O + dUDP | intracellular | 1.17.4.1 | TRV_05425 | -
ATP:dUDP phosphotransferase | H(+) + ATP + dUDP ⇌ dUTP(3-) + ADP | intracellular | 2.7.4.6 | TRV_05246 | -
2'-Deoxycytidine diphosphate:oxidized-thioredoxin 2'-oxidoreductase | thioredoxin + CDP ⇌ thioredoxin disulfide + H2O + dCDP | intracellular | 1.17.4.1 | TRV_05425 | -

Genes: TRV_05425, TRV_03411, TRV_04842, TRV_07078, TRV_00833, TRV_02971, TRV_07375, TRV_00102, TRV_00586, TRV_00891, TRV_00913, TRV_01312, TRV_01945, TRV_02753, TRV_03535, TRV_03890, TRV_04103, TRV_04429, TRV_04705, TRV_04843, TRV_04927, TRV_05042, TRV_05698, TRV_06253, TRV_06504, TRV_06869, TRV_07755, TRV_05246, TRV_05789, TRV_01876, TRV_02442, TRV_06722, TRV_06666, TRV_00602, POL3, TRV_02492, TRV_02865, TRV_02887, TRV_03045, TRV_03251, TRV_03513, TRV_05182, TRV_07848, TRV_04773, TRV_08074, TRV_03047, TRV_00131, TRV_02813, TRV_01975, TRV_07926, TRV_05241, TRV_01733, TRV_06595, TRV_01446, TRV_06708, TRV_07651